Organism: Nicotiana tabacum
Source: PlantRegMap (part 1 of 2)

Genes with the motif in their promoter (3847):
LOC107758926, LOC107758954, LOC107759016, LOC107759019, LOC107759032, LOC107759059, LOC107759070, LOC107759086, LOC107759090, LOC107759101, LOC107759102, LOC107759103, LOC107759151, LOC107759204, LOC107759212, LOC107759222, LOC107759233, LOC107759247, LOC107759265, LOC107759277, LOC107759289, LOC107759321, LOC107759353, LOC107759421, LOC107759448,
LOC107759466, LOC107759471, LOC107759479, LOC107759508, LOC107759539, LOC107759559, LOC107759577, LOC107759589, LOC107759597, LOC107759611, LOC107759614, LOC107759627, LOC107759632, LOC107759637, LOC107759644, LOC107759647, LOC107759706, LOC107759731, LOC107759745, LOC107759755, LOC107759759, LOC107759768, LOC107759776, LOC107759820, LOC107759838,
LOC107759853, LOC107759878, LOC107759927, LOC107759987, LOC107760011, LOC107760029, LOC107760041, LOC107760045, LOC107760047, LOC107760117, LOC107760138, LOC107760164, LOC107760190, LOC107760236, LOC107760267, LOC107760278, LOC107760298, LOC107760309, LOC107760323, LOC107760343, LOC107760381, LOC107760385, LOC107760406, LOC107760419, LOC107760421,
LOC107760435, LOC107760481, LOC107760485, LOC107760504, LOC107760509, LOC107760515, LOC107760526, LOC107760595, LOC107760601, LOC107760613, LOC107760640, LOC107760650, LOC107760701, LOC107760718, LOC107760734, LOC107760744, LOC107760756, LOC107760757, LOC107760785, LOC107760803, LOC107760823, LOC107760831, LOC107760834, LOC107760853, LOC107760878,
LOC107760894, LOC107760899, LOC107760928, LOC107760932, LOC107760960, LOC107760966, LOC107760971, LOC107760972, LOC107760992, LOC107761055, LOC107761104, LOC107761109, LOC107761114, LOC107761120, LOC107761134, LOC107761193, LOC107761212, LOC107761232, LOC107761233, LOC107761291, LOC107761297, LOC107761302, LOC107761324, LOC107761331, LOC107761344,
LOC107761351, LOC107761357, LOC107761387, LOC107761396, LOC107761405, LOC107761411, LOC107761439, LOC107761455, LOC107761475, LOC107761486, LOC107761493, LOC107761496, LOC107761532, LOC107761541, LOC107761576, LOC107761579, LOC107761593, LOC107761597, LOC107761606, LOC107761611, LOC107761627, LOC107761634, LOC107761684, LOC107761709, LOC107761746,
LOC107761786, LOC107761800, LOC107761813, LOC107761827, LOC107761857, LOC107761859, LOC107761869, LOC107761871, LOC107761879, LOC107761916, LOC107761949, LOC107761981, LOC107762013, LOC107762052, LOC107762063, LOC107762071, LOC107762076, LOC107762084, LOC107762099, LOC107762202, LOC107762208, LOC107762209, LOC107762212, LOC107762260, LOC107762269,
LOC107762302, LOC107762362, LOC107762388, LOC107762451, LOC107762457, LOC107762465, LOC107762466, LOC107762488, LOC107762567, LOC107762607, LOC107762653, LOC107762658, LOC107762733, LOC107762758, LOC107762782, LOC107762787, LOC107762810, LOC107762822, LOC107762841, LOC107762915, LOC107762944, LOC107762952, LOC107762969, LOC107762975, LOC107762976,
LOC107762982, LOC107763000, LOC107763001, LOC107763054, LOC107763083, LOC107763092, LOC107763107, LOC107763129, LOC107763164, LOC107763169, LOC107763189, LOC107763191, LOC107763197, LOC107763207, LOC107763210, LOC107763302, LOC107763320, LOC107763339, LOC107763344, LOC107763379, LOC107763386, LOC107763449, LOC107763452, LOC107763458, LOC107763459,
LOC107763476, LOC107763548, LOC107763562, LOC107763563, LOC107763593, LOC107763608, LOC107763613, LOC107763659, LOC107763676, LOC107763683, LOC107763695, LOC107763698, LOC107763746, LOC107763758, LOC107763759, LOC107763766, LOC107763801, LOC107763817, LOC107763826, LOC107763858, LOC107763905, LOC107763925, LOC107763936, LOC107763939, LOC107763971,
LOC107763974, LOC107763975, LOC107763984, LOC107763985, LOC107763986, LOC107764002, LOC107764006, LOC107764011, LOC107764016, LOC107764035, LOC107764091, LOC107764132, LOC107764179, LOC107764189, LOC107764223, LOC107764226, LOC107764228, LOC107764230, LOC107764246, LOC107764268, LOC107764271, LOC107764309, LOC107764349, LOC107764377, LOC107764406,
LOC107764408, LOC107764430, LOC107764445, LOC107764506, LOC107764535, LOC107764540, LOC107764543, LOC107764622, LOC107764625, LOC107764674, LOC107764707, LOC107764727, LOC107764728, LOC107764734, LOC107764746, LOC107764749, LOC107765021, LOC107765024, LOC107765031, LOC107765059, LOC107765082, LOC107765101, LOC107765119, LOC107765127, LOC107765129,
LOC107765206, LOC107765223, LOC107765225, LOC107765265, LOC107765335, LOC107765372, LOC107765387, LOC107765392, LOC107765429, LOC107765449, LOC107765459, LOC107765468, LOC107765477, LOC107765492, LOC107765499, LOC107765518, LOC107765522, LOC107765536, LOC107765547, LOC107765555, LOC107765579, LOC107765583, LOC107765594, LOC107765598, LOC107765623,
LOC107765625, LOC107765634, LOC107765648, LOC107765687, LOC107765690, LOC107765697, LOC107765699, LOC107765757, LOC107765797, LOC107765805, LOC107765811, LOC107765812, LOC107765849, LOC107765854, LOC107765859, LOC107765872, LOC107765896, LOC107765935, LOC107765936, LOC107765943, LOC107765955, LOC107766040, LOC107766044, LOC107766074, LOC107766079,
LOC107766135, LOC107766161, LOC107766167, LOC107766182, LOC107766183, LOC107766188, LOC107766198, LOC107766250, LOC107766290, LOC107766360, LOC107766364, LOC107766366, LOC107766393, LOC107766395, LOC107766415, LOC107766483, LOC107766513, LOC107766529, LOC107766601, LOC107766631, LOC107766669, LOC107766670, LOC107766677, LOC107766682, LOC107766702,
LOC107766764, LOC107766766, LOC107766775, LOC107766807, LOC107766810, LOC107766818, LOC107766827, LOC107766860, LOC107766895, LOC107766900, LOC107766905, LOC107766911, LOC107766954, LOC107766966, LOC107767027, LOC107767046, LOC107767070, LOC107767078, LOC107767101, LOC107767108, LOC107767111, LOC107767141, LOC107767163, LOC107767196, LOC107767275,
LOC107767276, LOC107767287, LOC107767288, LOC107767290, LOC107767293, LOC107767300, LOC107767303, LOC107767315, LOC107767317, LOC107767330, LOC107767352, LOC107767362, LOC107767374, LOC107767379, LOC107767397, LOC107767406, LOC107767407, LOC107767417, LOC107767427, LOC107767442, LOC107767448, LOC107767508, LOC107767519, LOC107767538, LOC107767592,
LOC107767619, LOC107767670, LOC107767702, LOC107767703, LOC107767734, LOC107767785, LOC107767788, LOC107767804, LOC107767809, LOC107767811, LOC107767836, LOC107767873, LOC107767876, LOC107767883, LOC107767898, LOC107767908, LOC107767918, LOC107767933, LOC107767939, LOC107767955, LOC107767968, LOC107767998, LOC107768005, LOC107768010, LOC107768016,
LOC107768045, LOC107768046, LOC107768100, LOC107768114, LOC107768150, LOC107768151, LOC107768166, LOC107768177, LOC107768189, LOC107768194, LOC107768196, LOC107768233, LOC107768247, LOC107768261, LOC107768279, LOC107768284, LOC107768294, LOC107768300, LOC107768354, LOC107768372, LOC107768384, LOC107768392, LOC107768406, LOC107768425, LOC107768442,
LOC107768448, LOC107768452, LOC107768459, LOC107768473, LOC107768503, LOC107768511, LOC107768528, LOC107768532, LOC107768540, LOC107768551, LOC107768557, LOC107768570, LOC107768586, LOC107768601, LOC107768615, LOC107768617, LOC107768621, LOC107768661, LOC107768688, LOC107768750, LOC107768762, LOC107768767, LOC107768768, LOC107768773, LOC107768800,
LOC107768801, LOC107768809, LOC107768833, LOC107768859, LOC107768875, LOC107768882, LOC107768901, LOC107768903, LOC107768917, LOC107768928, LOC107768930, LOC107768943, LOC107768945, LOC107768954, LOC107768961, LOC107768974, LOC107768984, LOC107769001, LOC107769018, LOC107769040, LOC107769071, LOC107769108, LOC107769116, LOC107769124, LOC107769173,
LOC107769181, LOC107769183, LOC107769223, LOC107769224, LOC107769253, LOC107769255, LOC107769274, LOC107769290, LOC107769334, LOC107769367, LOC107769392, LOC107769413, LOC107769418, LOC107769425, LOC107769426, LOC107769438, LOC107769478, LOC107769564, LOC107769570, LOC107769577, LOC107769603, LOC107769607, LOC107769629, LOC107769660, LOC107769661,
LOC107769665, LOC107769678, LOC107769709, LOC107769715, LOC107769720, LOC107769743, LOC107769792, LOC107769794, LOC107769805, LOC107769886, LOC107769931, LOC107770017, LOC107770023, LOC107770038, LOC107770039, LOC107770048, LOC107770052, LOC107770068, LOC107770101, LOC107770108, LOC107770118, LOC107770119, LOC107770149, LOC107770161, LOC107770198,
LOC107770216, LOC107770229, LOC107770237, LOC107770257, LOC107770262, LOC107770278, LOC107770296, LOC107770300, LOC107770311, LOC107770328, LOC107770340, LOC107770345, LOC107770348, LOC107770366, LOC107770379, LOC107770385, LOC107770402, LOC107770405, LOC107770427, LOC107770467, LOC107770485, LOC107770492, LOC107770503, LOC107770524, LOC107770577,
LOC107770584, LOC107770590, LOC107770618, LOC107770629, LOC107770631, LOC107770636, LOC107770654, LOC107770685, LOC107770697, LOC107770708, LOC107770727, LOC107770736, LOC107770739, LOC107770742, LOC107770765, LOC107770779, LOC107770816, LOC107770823, LOC107770892, LOC107770898, LOC107770946, LOC107771005, LOC107771019, LOC107771028, LOC107771044,
LOC107771111, LOC107771120, LOC107771167, LOC107771197, LOC107771232, LOC107771235, LOC107771246, LOC107771251, LOC107771290, LOC107771293, LOC107771345, LOC107771368, LOC107771371, LOC107771374, LOC107771380, LOC107771387, LOC107771395, LOC107771414, LOC107771416, LOC107771430, LOC107771491, LOC107771496, LOC107771515, LOC107771543, LOC107771561,
LOC107771569, LOC107771583, LOC107771618, LOC107771637, LOC107771655, LOC107771657, LOC107771660, LOC107771716, LOC107771724, LOC107771735, LOC107771742, LOC107771751, LOC107771768, LOC107771769, LOC107771784, LOC107771792, LOC107771810, LOC107771813, LOC107771857, LOC107771892, LOC107771929, LOC107771961, LOC107771966, LOC107772012, LOC107772027,
LOC107772038, LOC107772039, LOC107772062, LOC107772080, LOC107772090, LOC107772120, LOC107772135, LOC107772159, LOC107772184, LOC107772187, LOC107772192, LOC107772200, LOC107772220, LOC107772221, LOC107772236, LOC107772263, LOC107772274, LOC107772305, LOC107772326, LOC107772334, LOC107772429, LOC107772437, LOC107772440, LOC107772490, LOC107772495,
LOC107772574, LOC107772583, LOC107772630, LOC107772631, LOC107772647, LOC107772694, LOC107772804, LOC107772810, LOC107772813, LOC107772818, LOC107772822, LOC107772944, LOC107773025, LOC107773035, LOC107773051, LOC107773058, LOC107773085, LOC107773110, LOC107773131, LOC107773156, LOC107773227, LOC107773234, LOC107773250, LOC107773351, LOC107773400,
LOC107773436, LOC107773458, LOC107773480, LOC107773488, LOC107773489, LOC107773531, LOC107773535, LOC107773539, LOC107773570, LOC107773577, LOC107773614, LOC107773645, LOC107773730, LOC107773735, LOC107773743, LOC107773751, LOC107773752, LOC107773781, LOC107773835, LOC107773894, LOC107773912, LOC107773918, LOC107773928, LOC107773947, LOC107773965,
LOC107773999, LOC107774020, LOC107774032, LOC107774059, LOC107774128, LOC107774138, LOC107774158, LOC107774174, LOC107774183, LOC107774202, LOC107774221, LOC107774225, LOC107774228, LOC107774234, LOC107774235, LOC107774261, LOC107774267, LOC107774271, LOC107774282, LOC107774290, LOC107774328, LOC107774374, LOC107774393, LOC107774446, LOC107774450,
LOC107774519, LOC107774542, LOC107774551, LOC107774564, LOC107774574, LOC107774605, LOC107774613, LOC107774619, LOC107774654, LOC107774668, LOC107774736, LOC107774763, LOC107774787, LOC107774801, LOC107774806, LOC107774822, LOC107774858, LOC107774859, LOC107774868, LOC107774881, LOC107774894, LOC107774961, LOC107774987, LOC107775018, LOC107775031,
LOC107775074, LOC107775081, LOC107775094, LOC107775097, LOC107775116, LOC107775119, LOC107775138, LOC107775196, LOC107775216, LOC107775221, LOC107775268, LOC107775269, LOC107775272, LOC107775276, LOC107775295, LOC107775308, LOC107775310, LOC107775321, LOC107775354, LOC107775371, LOC107775374, LOC107775379, LOC107775384, LOC107775392, LOC107775400,
LOC107775410, LOC107775439, LOC107775453, LOC107775464, LOC107775466, LOC107775497, LOC107775547, LOC107775565, LOC107775599, LOC107775666, LOC107775673, LOC107775677, LOC107775716, LOC107775725, LOC107775734, LOC107775779, LOC107775805, LOC107775826, LOC107775879, LOC107775886, LOC107775888, LOC107775890, LOC107775939, LOC107775955, LOC107776017,
LOC107776026, LOC107776034, LOC107776036, LOC107776041, LOC107776044, LOC107776052, LOC107776073, LOC107776078, LOC107776089, LOC107776120, LOC107776132, LOC107776135, LOC107776143, LOC107776170, LOC107776177, LOC107776183, LOC107776186, LOC107776199, LOC107776251, LOC107776297, LOC107776302, LOC107776313, LOC107776376, LOC107776398, LOC107776411,
LOC107776416, LOC107776440, LOC107776449, LOC107776455, LOC107776509, LOC107776537, LOC107776561, LOC107776586, LOC107776589, LOC107776594, LOC107776597, LOC107776612, LOC107776637, LOC107776651, LOC107776675, LOC107776700, LOC107776704, LOC107776805, LOC107776821, LOC107776830, LOC107776851, LOC107776854, LOC107776895, LOC107776907, LOC107776915,
LOC107776928, LOC107777013, LOC107777060, LOC107777116, LOC107777144, LOC107777160, LOC107777176, LOC107777185, LOC107777192, LOC107777214, LOC107777251, LOC107777255, LOC107777280, LOC107777307, LOC107777317, LOC107777331, LOC107777346, LOC107777349, LOC107777369, LOC107777382, LOC107777389, LOC107777393, LOC107777405, LOC107777431, LOC107777493,
LOC107777499, LOC107777533, LOC107777560, LOC107777577, LOC107777578, LOC107777636, LOC107777640, LOC107777668, LOC107777730, LOC107777756, LOC107777763, LOC107777767, LOC107777778, LOC107777779, LOC107777780, LOC107777799, LOC107777829, LOC107777845, LOC107777903, LOC107777948, LOC107777950, LOC107777959, LOC107777967, LOC107777993, LOC107777995,
LOC107778021, LOC107778034, LOC107778036, LOC107778046, LOC107778089, LOC107778105, LOC107778149, LOC107778162, LOC107778223, LOC107778253, LOC107778262, LOC107778268, LOC107778282, LOC107778288, LOC107778293, LOC107778298, LOC107778330, LOC107778334, LOC107778355, LOC107778378, LOC107778381, LOC107778382, LOC107778385, LOC107778396, LOC107778400,
LOC107778414, LOC107778454, LOC107778475, LOC107778527, LOC107778619, LOC107778626, LOC107778638, LOC107778639, LOC107778662, LOC107778673, LOC107778681, LOC107778732, LOC107778756, LOC107778826, LOC107778856, LOC107778864, LOC107778887, LOC107778974, LOC107778991, LOC107779008, LOC107779014, LOC107779015, LOC107779102, LOC107779104, LOC107779120,
LOC107779142, LOC107779176, LOC107779180, LOC107779210, LOC107779214, LOC107779224, LOC107779235, LOC107779295, LOC107779297, LOC107779306, LOC107779310, LOC107779313, LOC107779342, LOC107779378, LOC107779384, LOC107779394, LOC107779411, LOC107779421, LOC107779457, LOC107779462, LOC107779484, LOC107779485, LOC107779508, LOC107779537, LOC107779559,
LOC107779568, LOC107779576, LOC107779584, LOC107779613, LOC107779636, LOC107779653, LOC107779666, LOC107779673, LOC107779679, LOC107779702, LOC107779735, LOC107779797, LOC107779806, LOC107779810, LOC107779861, LOC107779882, LOC107779890, LOC107779921, LOC107779929, LOC107779962, LOC107779974, LOC107779975, LOC107780077, LOC107780095, LOC107780108,
LOC107780121, LOC107780148, LOC107780184, LOC107780196, LOC107780206, LOC107780211, LOC107780234, LOC107780236, LOC107780264, LOC107780332, LOC107780369, LOC107780373, LOC107780414, LOC107780424, LOC107780426, LOC107780428, LOC107780491, LOC107780510, LOC107780542, LOC107780551, LOC107780613, LOC107780625, LOC107780639, LOC107780647, LOC107780681,
LOC107780684, LOC107780745, LOC107780768, LOC107780781, LOC107780784, LOC107780812, LOC107780830, LOC107780844, LOC107780853, LOC107780864, LOC107780865, LOC107780866, LOC107780868, LOC107780899, LOC107780924, LOC107780927, LOC107780928, LOC107780935, LOC107780952, LOC107780963, LOC107780971, LOC107780978, LOC107780987, LOC107780996, LOC107781018,
LOC107781048, LOC107781077, LOC107781081, LOC107781083, LOC107781117, LOC107781122, LOC107781145, LOC107781153, LOC107781159, LOC107781185, LOC107781194, LOC107781212, LOC107781223, LOC107781251, LOC107781270, LOC107781283, LOC107781284, LOC107781321, LOC107781357, LOC107781400, LOC107781405, LOC107781411, LOC107781414, LOC107781429, LOC107781513,
LOC107781518, LOC107781527, LOC107781565, LOC107781577, LOC107781624, LOC107781630, LOC107781636, LOC107781647, LOC107781650, LOC107781659, LOC107781664, LOC107781693, LOC107781723, LOC107781735, LOC107781750, LOC107781766, LOC107781780, LOC107781891, LOC107781942, LOC107781950, LOC107781967, LOC107781984, LOC107781988, LOC107781998, LOC107782055,
LOC107782066, LOC107782073, LOC107782075, LOC107782093, LOC107782202, LOC107782247, LOC107782256, LOC107782262, LOC107782267, LOC107782305, LOC107782310, LOC107782320, LOC107782328, LOC107782349, LOC107782356, LOC107782376, LOC107782378, LOC107782384, LOC107782437, LOC107782472, LOC107782479, LOC107782483, LOC107782494, LOC107782499, LOC107782501,
LOC107782532, LOC107782533, LOC107782536, LOC107782559, LOC107782562, LOC107782564, LOC107782572, LOC107782595, LOC107782615, LOC107782633, LOC107782635, LOC107782680, LOC107782741, LOC107782761, LOC107782763, LOC107782802, LOC107782831, LOC107782835, LOC107782839, LOC107782843, LOC107782881, LOC107782931, LOC107782970, LOC107782990, LOC107782993,
LOC107782999, LOC107783002, LOC107783016, LOC107783063, LOC107783069, LOC107783072, LOC107783099, LOC107783112, LOC107783133, LOC107783199, LOC107783210, LOC107783219, LOC107783228, LOC107783233, LOC107783237, LOC107783260, LOC107783274, LOC107783351, LOC107783357, LOC107783384, LOC107783423, LOC107783430, LOC107783460, LOC107783463, LOC107783526,
LOC107783542, LOC107783563, LOC107783607, LOC107783617, LOC107783622, LOC107783653, LOC107783679, LOC107783686, LOC107783687, LOC107783699, LOC107783821, LOC107783824, LOC107783898, LOC107784006, LOC107784007, LOC107784016, LOC107784076, LOC107784082, LOC107784099, LOC107784130, LOC107784131, LOC107784172, LOC107784220, LOC107784223, LOC107784245,
LOC107784283, LOC107784284, LOC107784303, LOC107784320, LOC107784330, LOC107784347, LOC107784360, LOC107784455, LOC107784469, LOC107784471, LOC107784483, LOC107784541, LOC107784574, LOC107784595, LOC107784647, LOC107784659, LOC107784664, LOC107784690, LOC107784755, LOC107784781, LOC107784786, LOC107784792, LOC107784793, LOC107784843, LOC107784852,
LOC107784859, LOC107784866, LOC107784868, LOC107784896, LOC107784909, LOC107784910, LOC107784918, LOC107784921, LOC107784931, LOC107784937, LOC107784944, LOC107784946, LOC107784965, LOC107784968, LOC107784994, LOC107784995, LOC107785017, LOC107785062, LOC107785110, LOC107785156, LOC107785170, LOC107785184, LOC107785221, LOC107785224, LOC107785228,
LOC107785236, LOC107785243, LOC107785249, LOC107785250, LOC107785296, LOC107785302, LOC107785315, LOC107785339, LOC107785353, LOC107785363, LOC107785364, LOC107785366, LOC107785370, LOC107785388, LOC107785402, LOC107785416, LOC107785451, LOC107785483, LOC107785486, LOC107785490, LOC107785491, LOC107785537, LOC107785567, LOC107785581, LOC107785612,
LOC107785644, LOC107785652, LOC107785656, LOC107785682, LOC107785686, LOC107785700, LOC107785707, LOC107785714, LOC107785759, LOC107785806, LOC107785811, LOC107785816, LOC107785841, LOC107785850, LOC107785865, LOC107785899, LOC107785908, LOC107785917, LOC107785919, LOC107785937, LOC107785960, LOC107785969, LOC107785983, LOC107785989, LOC107785994,
LOC107785995, LOC107786098, LOC107786121, LOC107786155, LOC107786161, LOC107786225, LOC107786236, LOC107786286, LOC107786301, LOC107786307, LOC107786311, LOC107786314, LOC107786318, LOC107786340, LOC107786359, LOC107786456, LOC107786474, LOC107786481, LOC107786485, LOC107786494, LOC107786518, LOC107786526, LOC107786539, LOC107786561, LOC107786600,
LOC107786645, LOC107786666, LOC107786680, LOC107786703, LOC107786713, LOC107786721, LOC107786745, LOC107786767, LOC107786839, LOC107786864, LOC107786874, LOC107786925, LOC107786934, LOC107786946, LOC107786961, LOC107786992, LOC107787004, LOC107787030, LOC107787056, LOC107787060, LOC107787076, LOC107787079, LOC107787130, LOC107787141, LOC107787169,
LOC107787171, LOC107787195, LOC107787229, LOC107787253, LOC107787273, LOC107787288, LOC107787290, LOC107787309, LOC107787314, LOC107787332, LOC107787411, LOC107787413, LOC107787415, LOC107787438, LOC107787448, LOC107787458, LOC107787462, LOC107787473, LOC107787486, LOC107787491, LOC107787492, LOC107787506, LOC107787523, LOC107787542, LOC107787550,
LOC107787591, LOC107787596, LOC107787601, LOC107787611, LOC107787631, LOC107787633, LOC107787655, LOC107787660, LOC107787693, LOC107787704, LOC107787714, LOC107787717, LOC107787754, LOC107787813, LOC107787843, LOC107787857, LOC107787881, LOC107787883, LOC107787923, LOC107787934, LOC107787968, LOC107787975, LOC107787982, LOC107788012, LOC107788020,
LOC107788021, LOC107788060, LOC107788116, LOC107788123, LOC107788136, LOC107788182, LOC107788183, LOC107788269, LOC107788276, LOC107788298, LOC107788328, LOC107788433, LOC107788436, LOC107788457, LOC107788485, LOC107788503, LOC107788517, LOC107788576, LOC107788581, LOC107788601, LOC107788615, LOC107788616, LOC107788633, LOC107788639, LOC107788661,
LOC107788684, LOC107788693, LOC107788764, LOC107788781, LOC107788793, LOC107788799, LOC107788810, LOC107788824, LOC107788851, LOC107788863, LOC107788900, LOC107788952, LOC107788972, LOC107789018, LOC107789047, LOC107789058, LOC107789079, LOC107789082, LOC107789087, LOC107789091, LOC107789101, LOC107789107, LOC107789126, LOC107789131, LOC107789167,
LOC107789173, LOC107789182, LOC107789200, LOC107789203, LOC107789205, LOC107789234, LOC107789252, LOC107789355, LOC107789360, LOC107789374, LOC107789415, LOC107789442, LOC107789474, LOC107789479, LOC107789526, LOC107789547, LOC107789548, LOC107789627, LOC107789639, LOC107789651, LOC107789652, LOC107789684, LOC107789712, LOC107789717, LOC107789770,
LOC107789772, LOC107789778, LOC107789789, LOC107789790, LOC107789800, LOC107789846, LOC107789866, LOC107789891, LOC107789892, LOC107789921, LOC107789964, LOC107789986, LOC107790008, LOC107790035, LOC107790042, LOC107790067, LOC107790088, LOC107790124, LOC107790154, LOC107790185, LOC107790192, LOC107790197, LOC107790206, LOC107790238, LOC107790241,
LOC107790264, LOC107790267, LOC107790308, LOC107790318, LOC107790319, LOC107790345, LOC107790370, LOC107790372, LOC107790373, LOC107790411, LOC107790415, LOC107790422, LOC107790427, LOC107790458, LOC107790471, LOC107790475, LOC107790486, LOC107790487, LOC107790515, LOC107790534, LOC107790544, LOC107790585, LOC107790588, LOC107790592, LOC107790606,
LOC107790611, LOC107790612, LOC107790614, LOC107790632, LOC107790655, LOC107790660, LOC107790733, LOC107790776, LOC107790778, LOC107790780, LOC107790793, LOC107790798, LOC107790825, LOC107790826, LOC107790840, LOC107790874, LOC107790908, LOC107790949, LOC107790973, LOC107790995, LOC107791009, LOC107791075, LOC107791088, LOC107791115, LOC107791132,
LOC107791144, LOC107791158, LOC107791159, LOC107791180, LOC107791208, LOC107791212, LOC107791231, LOC107791252, LOC107791279, LOC107791310, LOC107791356, LOC107791368, LOC107791396, LOC107791421, LOC107791446, LOC107791447, LOC107791452, LOC107791525, LOC107791532, LOC107791541, LOC107791569, LOC107791571, LOC107791575, LOC107791579, LOC107791580,
LOC107791581, LOC107791602, LOC107791611, LOC107791617, LOC107791621, LOC107791672, LOC107791689, LOC107791698, LOC107791699, LOC107791735, LOC107791751, LOC107791754, LOC107791824, LOC107791832, LOC107791849, LOC107791851, LOC107791852, LOC107791859, LOC107791897, LOC107791902, LOC107791943, LOC107791944, LOC107791946, LOC107791996, LOC107792020,
LOC107792034, LOC107792117, LOC107792135, LOC107792164, LOC107792166, LOC107792193, LOC107792209, LOC107792217, LOC107792223, LOC107792250, LOC107792263, LOC107792300, LOC107792317, LOC107792322, LOC107792353, LOC107792373, LOC107792380, LOC107792404, LOC107792434, LOC107792435, LOC107792450, LOC107792459, LOC107792466, LOC107792512, LOC107792525,
LOC107792527, LOC107792573, LOC107792587, LOC107792602, LOC107792604, LOC107792619, LOC107792647, LOC107792651, LOC107792652, LOC107792689, LOC107792713, LOC107792726, LOC107792745, LOC107792798, LOC107792800, LOC107792818, LOC107792820, LOC107792865, LOC107792880, LOC107792889, LOC107792903, LOC107792927, LOC107792946, LOC107792960, LOC107792991,
LOC107793001, LOC107793019, LOC107793024, LOC107793065, LOC107793070, LOC107793099, LOC107793134, LOC107793152, LOC107793160, LOC107793165, LOC107793187, LOC107793193, LOC107793199, LOC107793203, LOC107793256, LOC107793268, LOC107793278, LOC107793293, LOC107793308, LOC107793325, LOC107793331, LOC107793376, LOC107793381, LOC107793425, LOC107793444,
LOC107793452, LOC107793455, LOC107793479, LOC107793502, LOC107793503, LOC107793507, LOC107793534, LOC107793540, LOC107793581, LOC107793583, LOC107793630, LOC107793665, LOC107793687, LOC107793696, LOC107793745, LOC107793746, LOC107793779, LOC107793799, LOC107793813, LOC107793827, LOC107793847, LOC107793875, LOC107793879, LOC107793887, LOC107793896,
LOC107793897, LOC107793901, LOC107793941, LOC107793962, LOC107793965, LOC107793988, LOC107794005, LOC107794050, LOC107794066, LOC107794073, LOC107794088, LOC107794101, LOC107794107, LOC107794110, LOC107794119, LOC107794123, LOC107794129, LOC107794130, LOC107794138, LOC107794141, LOC107794149, LOC107794151, LOC107794173, LOC107794248, LOC107794266,
LOC107794300, LOC107794302, LOC107794336, LOC107794364, LOC107794370, LOC107794376, LOC107794380, LOC107794385, LOC107794409, LOC107794411, LOC107794415, LOC107794420, LOC107794433, LOC107794458, LOC107794505, LOC107794512, LOC107794520, LOC107794557, LOC107794585, LOC107794590, LOC107794627, LOC107794648, LOC107794711, LOC107794722, LOC107794729,
LOC107794733, LOC107794736, LOC107794746, LOC107794792, LOC107794793, LOC107794807, LOC107794835, LOC107794857, LOC107794860, LOC107794892, LOC107794918, LOC107794926, LOC107794935, LOC107794940, LOC107794965, LOC107794971, LOC107794989, LOC107794992, LOC107794993, LOC107795040, LOC107795046, LOC107795050, LOC107795064, LOC107795073, LOC107795086,
LOC107795105, LOC107795106, LOC107795118, LOC107795140, LOC107795148, LOC107795152, LOC107795178, LOC107795179, LOC107795182, LOC107795328, LOC107795351, LOC107795358, LOC107795359, LOC107795370, LOC107795389, LOC107795400, LOC107795410, LOC107795431, LOC107795446, LOC107795447, LOC107795450, LOC107795492, LOC107795514, LOC107795530, LOC107795543,
LOC107795556, LOC107795566, LOC107795572, LOC107795588, LOC107795596, LOC107795612, LOC107795622, LOC107795626, LOC107795637, LOC107795643, LOC107795663, LOC107795678, LOC107795684, LOC107795709, LOC107795720, LOC107795723, LOC107795747, LOC107795767, LOC107795814, LOC107795820, LOC107795949, LOC107795952, LOC107795970, LOC107795972, LOC107795980,
LOC107796032, LOC107796041, LOC107796047, LOC107796066, LOC107796067, LOC107796071, LOC107796078, LOC107796081, LOC107796111, LOC107796146, LOC107796154, LOC107796177, LOC107796189, LOC107796196, LOC107796236, LOC107796307, LOC107796351, LOC107796358, LOC107796369, LOC107796393, LOC107796417, LOC107796434, LOC107796437, LOC107796438, LOC107796441,
LOC107796469, LOC107796473, LOC107796501, LOC107796523, LOC107796540, LOC107796545, LOC107796568, LOC107796581, LOC107796591, LOC107796630, LOC107796639, LOC107796640, LOC107796665, LOC107796666, LOC107796671, LOC107796717, LOC107796730, LOC107796764, LOC107796787, LOC107796796, LOC107796807, LOC107796858, LOC107796869, LOC107796889, LOC107796893

Regulon: LOC107795560 targets
